NAD(+) biosynthesis in Acetobacter pasteurianus NBRC 3278

Class: Cofactor biosynthesis. Proteins placed by automatic annotation (unreviewed entries).

Sub-pathway: quinolinate from iminoaspartate
Step 1 of 1: quinolinate synthase (EC 2.5.1.72). Genes: nadA (NBRC3278_1876, A0A401X4W1)
  iminosuccinate + dihydroxyacetone phosphate = quinolinate + phosphate + 2 H2O + H(+) [RHEA:25888]

Sub-pathway: nicotinate D-ribonucleotide from quinolinate
Step 1 of 1: nicotinate-nucleotide diphosphorylase (carboxylating) (EC 2.4.2.19). Genes: nadC (NBRC3278_1875, A0A401X4H3)
  nicotinate beta-D-ribonucleotide + CO2 + diphosphate = quinolinate + 5-phospho-alpha-D-ribose 1-diphosphate + 2 H(+) [RHEA:12733]

Sub-pathway: deamido-NAD(+) from nicotinate D-ribonucleotide
Step 1 of 1: nicotinate-nucleotide adenylyltransferase (EC 2.7.7.18). Genes: nadD (NBRC3278_0349, A0A401X094)
  nicotinate beta-D-ribonucleotide + ATP + H(+) = deamido-NAD(+) + diphosphate [RHEA:22860]

Sub-pathway: NAD(+) from deamido-NAD(+) (L-Gln route)
Step 1 of 1: NAD(+) synthase (glutamine-hydrolyzing) (EC 6.3.5.1). Genes: nadE (NBRC3278_2474, A0A401X663)
  deamido-NAD(+) + L-glutamine + ATP + H2O = L-glutamate + AMP + diphosphate + NAD(+) + H(+) [RHEA:24384]
